(S)-allantoin degradation in Paenibacillus psychroresistens

Class: Nitrogen metabolism. Proteins placed by automatic annotation (unreviewed entries).

Sub-pathway: allantoate from (S)-allantoin
Step 1 of 1: allantoinase (EC 3.5.2.5). Genes: allB (EHS13_20740, A0A6B8RLE8)
  (S)-allantoin + H2O = allantoate + H(+) [RHEA:17029]
